Organism: Rattus norvegicus (translated from human by orthology)

Regulation collected from pathway and interaction resources:
1. Fyn acts on [this gene product] [BioGRID, HPRD, PhosphoPoint, SPIKE; PMID 9756930, 16713569]
2. Cntn1 (Contactin-1) acts on [this gene product] [CellPhoneDB, ICELLNET, Wojtowicz2020; PMID 35922511]
3. Fgfr4 (Fibroblast growth factor receptor 4) acts on [this gene product] [Cellinker; PMID 32589946]
4. Lgals3 acts on [this gene product] [Cellinker; PMID 28364041]
5. [this gene product] ([this gene product]) acts on [this gene product] [Baccin2019, ICELLNET, connectomeDB2020; PMID 17982057]
6. Ntn1 acts on [this gene product] [connectomeDB2020; PMID 25656845]
7. Ptk2b (Protein-tyrosine kinase 2-beta) acts on [this gene product] [HPRD, PhosphoPoint; PMID 11036077]
8. Wnt5a acts on [this gene product] [CellChatDB, CellTalkDB, Cellinker, EMBRACE, Fantom5, Ramilowski2015, connectomeDB2020, iTALK, talklr; PMID 24335906]
9. Signalling regulators without a cited paper, each activates [this gene product]: Edn1 [Wang]
10. Signalling regulators without a cited paper, each inhibits [this gene product]: Ptafr [Wang]
11. Tfap2a represses transcription of [this gene product] [ExTRI, NTNU.Curated, TRRUST, DoRothEA confidence D; PMID 10938273, 20805990]
12. Creb1 (Cyclic AMP-responsive element-binding protein 1) induces transcription of [this gene product] [ExTRI, NTNU.Curated, RegNetwork, TRED, DoRothEA confidence D; PMID 19703903]
13. Nr1i2 (Nuclear receptor subfamily 1 group I member 2) induces transcription of [this gene product] [NTNU.Curated; PMID 19703903]
14. Binding partners, no direction known: Atf7ip [HPRD, SPIKE; PMID 15231748]

Target: Mcam
Identifier: Q9EPF2
Protein name: Cell surface glycoprotein MUC18